A KEGG organism pathway
Organism: Streptomyces californicus (Prokaryotes > Bacteria > Actinomycetota > Streptomyces)
Projected from a reference pathway through KEGG orthologs, so not all of it need apply to this organism.
Only part of this genome's gene assignments is listed here.

Reaction sequence 1
1) UDP => dUDP. dUDP + Thioredoxin disulfide + H2O <=> Thioredoxin + UDP (R02018, EC 1.17.4.1). Catalysed by ribonucleoside-diphosphate reductase alpha chain: I6J39_24260, I6J39_27315; ribonucleoside-diphosphate reductase beta chain: I6J39_24255.
2) dUDP <=> dUTP. ATP + dUDP <=> ADP + dUTP (R02331, EC 2.7.4.6). Catalysed by nucleoside-diphosphate kinase: ndk (I6J39_10280).
3) dUTP => dUMP. dUTP + H2O <=> dUMP + Diphosphate (R02100, EC 3.6.1.23). Catalysed by dUTP diphosphatase: dut (I6J39_27570).
4) dUMP => dTMP. 5,10-Methylenetetrahydrofolate + dUMP + NADPH + H+ <=> Tetrahydrofolate + dTMP + NADP+ (R06613, EC 2.1.1.148). Catalysed by thymidylate synthase (FAD): I6J39_27025.
5) dTMP => dTDP. ATP + dTMP <=> ADP + dTDP (R02094, EC 2.7.4.9). Catalysed by dTMP kinase: I6J39_15120.
6) dTDP <=> dTTP. ATP + dTDP <=> ADP + dTTP (R02093, EC 2.7.4.6). Catalysed by nucleoside-diphosphate kinase: ndk.

Reaction sequence 2
1) UMP <=> UDP. ATP + UMP <=> ADP + UDP (R00158, EC 2.7.4.22). Catalysed by uridylate kinase: I6J39_26480.
2) UDP <=> UTP. ATP + UDP <=> ADP + UTP (R00156, EC 2.7.4.6). Catalysed by nucleoside-diphosphate kinase: ndk.
3) UTP => CTP. ATP + UTP + Ammonia <=> ADP + Orthophosphate + CTP (R00571, EC 6.3.4.2). Catalysed by CTP synthase: I6J39_06055. Alternatively: ATP + UTP + L-Glutamine + H2O <=> ADP + Orthophosphate + CTP + L-Glutamate (R00573, EC 6.3.4.2). Catalysed by CTP synthase: I6J39_06055.
4) CTP <=> CDP. ATP + CDP <=> ADP + CTP (R00570, EC 2.7.4.6). Catalysed by nucleoside-diphosphate kinase: ndk.

Reaction sequence 3
1) ADP => dADP. dADP + Thioredoxin disulfide + H2O <=> Thioredoxin + ADP (R02017, EC 1.17.4.1). Catalysed by ribonucleoside-diphosphate reductase alpha chain: I6J39_24260, I6J39_27315; ribonucleoside-diphosphate reductase beta chain: I6J39_24255.
2) dADP => dATP. ATP + dADP <=> ADP + dATP (R01137, EC 2.7.4.6). Catalysed by nucleoside-diphosphate kinase: ndk.
3) New starting compound: GDP => dGDP. dGDP + Thioredoxin disulfide + H2O <=> GDP + Thioredoxin (R02019, EC 1.17.4.1). Catalysed by ribonucleoside-diphosphate reductase alpha chain: I6J39_24260, I6J39_27315; ribonucleoside-diphosphate reductase beta chain: I6J39_24255.
4) dGDP => dGTP. ATP + dGDP <=> ADP + dGTP (R01857, EC 2.7.4.6). Catalysed by nucleoside-diphosphate kinase: ndk.
5) New starting compound: CDP => dCDP. dCDP + Thioredoxin disulfide + H2O <=> Thioredoxin + CDP (R02024, EC 1.17.4.1). Catalysed by ribonucleoside-diphosphate reductase alpha chain: I6J39_24260, I6J39_27315; ribonucleoside-diphosphate reductase beta chain: I6J39_24255.
6) dCDP <=> dCTP. ATP + dCDP <=> ADP + dCTP (R02326, EC 2.7.4.6). Catalysed by nucleoside-diphosphate kinase: ndk.
7) New starting compound: UDP => dUDP. Reaction R02018 (I6J39_24260, I6J39_27315, I6J39_24255), as in step 1 of reaction sequence 1.
8) dUDP <=> dUTP. Reaction R02331 (ndk), as in step 2 of reaction sequence 1.

Reaction sequence 4
1) L-Glutamine => Carbamoyl phosphate. 2 ATP + L-Glutamine + HCO3- + H2O <=> 2 ADP + Orthophosphate + L-Glutamate + Carbamoyl phosphate (R00575, EC 6.3.5.5). Catalysed by carbamoyl-phosphate synthase large subunit: carB (I6J39_04510); carbamoyl-phosphate synthase small subunit: carA (I6J39_04515).
2) Carbamoyl phosphate => N-Carbamoyl-L-aspartate. Carbamoyl phosphate + L-Aspartate <=> Orthophosphate + N-Carbamoyl-L-aspartate (R01397, EC 2.1.3.2). Catalysed by aspartate carbamoyltransferase catalytic subunit: I6J39_04530.
3) N-Carbamoyl-L-aspartate <=> (S)-Dihydroorotate. (S)-Dihydroorotate + H2O <=> N-Carbamoyl-L-aspartate (R01993, EC 3.5.2.3). Catalysed by dihydroorotase: I6J39_04525.
4) (S)-Dihydroorotate <=> Orotate. (S)-Dihydroorotate + Quinone <=> Orotate + Hydroquinone (R01868, EC 1.3.5.2). Catalysed by dihydroorotate dehydrogenase: I6J39_04505.
5) Orotate + 5-Phospho-alpha-D-ribose 1-diphosphate <=> Orotidine 5'-phosphate. Orotidine 5'-phosphate + Diphosphate <=> Orotate + 5-Phospho-alpha-D-ribose 1-diphosphate (R01870, EC 2.4.2.10). Catalysed by orotate phosphoribosyltransferase: I6J39_15665.
6) Orotidine 5'-phosphate => UMP. Orotidine 5'-phosphate <=> UMP + CO2 (R00965, EC 4.1.1.23). Catalysed by orotidine-5'-phosphate decarboxylase: pyrF (I6J39_04500).

Reaction sequence 5 (genes listed for only part of it)
1) Uracil <=> 5,6-Dihydrouracil. Reaction R00978 or R00977.
2) 5,6-Dihydrouracil <=> 3-Ureidopropionate. 5,6-Dihydrouracil + H2O <=> 3-Ureidopropionate (R02269, EC 3.5.2.2). Catalysed by dihydropyrimidinase: hydA (I6J39_29625).
3) 3-Ureidopropionate => beta-Alanine. 3-Ureidopropionate + H2O <=> beta-Alanine + CO2 + Ammonia (R00905, EC 3.5.1.6). Catalysed by beta-ureidopropionase: I6J39_29615; beta-ureidopropionase / N-carbamoyl-L-amino-acid hydrolase: I6J39_12785.
4) New starting compound: Thymine <=> (R)-5,6-Dihydrothymine. Reaction R01415 or R11026.
5) (R)-5,6-Dihydrothymine <=> (R)-3-Ureidoisobutyrate. (R)-5,6-Dihydrothymine + H2O <=> (R)-3-Ureidoisobutyrate (R03055, EC 3.5.2.2). Catalysed by dihydropyrimidinase: hydA.
6) (R)-3-Ureidoisobutyrate => (R)-3-Amino-2-methylpropanoate. (R)-3-Ureidoisobutyrate + H2O <=> (R)-3-Amino-2-methylpropanoate + CO2 + Ammonia (R04666, EC 3.5.1.6). Catalysed by beta-ureidopropionase: I6J39_29615; beta-ureidopropionase / N-carbamoyl-L-amino-acid hydrolase: I6J39_12785.

Further reactions
  Uracil => UMP. UMP + Diphosphate <=> Uracil + 5-Phospho-alpha-D-ribose 1-diphosphate (R00966, EC 2.4.2.9). Catalysed by uracil phosphoribosyltransferase: upp (I6J39_17830); pyrimidine operon attenuation protein / uracil phosphoribosyltransferase: pyrR (I6J39_04535).
  UMP => Uridine. UMP + H2O <=> Uridine + Orthophosphate (R00963, EC 3.1.3.5). Catalysed by 5'-nucleotidase: I6J39_18710; 5'-nucleotidase: I6J39_11505.
  Uridine => UMP. ATP + Uridine <=> ADP + UMP (R00964, EC 2.7.1.48). Catalysed by uridine kinase: I6J39_20345, I6J39_22565.
  Uracil <=> Pseudouridine 5'-phosphate. Uracil + D-Ribose 5-phosphate <=> Pseudouridine 5'-phosphate + H2O (R01055, EC 4.2.1.70). Catalysed by pseudouridylate synthase: I6J39_06870.
  Uridine => UMP. UTP + Uridine <=> UDP + UMP (R00967). Catalysed by uridine kinase: I6J39_20345, I6J39_22565.
  Uridine => UMP. GTP + Uridine <=> GDP + UMP (R00968, EC 2.7.1.48). Catalysed by uridine kinase: I6J39_20345, I6J39_22565.
  Uridine => UMP. ITP + Uridine <=> IDP + UMP (R00970). Catalysed by uridine kinase: I6J39_20345, I6J39_22565.
  Uridine => UMP. dGTP + Uridine <=> dGDP + UMP (R01880). Catalysed by uridine kinase: I6J39_20345, I6J39_22565.
  Uridine => UMP. dTTP + Uridine <=> dTDP + UMP (R02097). Catalysed by uridine kinase: I6J39_20345, I6J39_22565.
  Uridine => UMP. dCTP + Uridine <=> dCDP + UMP (R02327). Catalysed by uridine kinase: I6J39_20345, I6J39_22565.
  Uridine => UMP. dUTP + Uridine <=> dUDP + UMP (R02332). Catalysed by uridine kinase: I6J39_20345, I6J39_22565.
  dUMP => dUDP. ATP + dUMP <=> ADP + dUDP (R02098, EC 2.7.4.9). Catalysed by dTMP kinase: I6J39_15120.
  dUMP => Deoxyuridine. dUMP + H2O <=> Deoxyuridine + Orthophosphate (R02102, EC 3.1.3.5). Catalysed by 5'-nucleotidase: I6J39_18710; 5'-nucleotidase: I6J39_11505.
  Deoxyuridine => dUMP. ATP + Deoxyuridine <=> ADP + dUMP (R02099, EC 2.7.1.21). Catalysed by thymidine kinase: I6J39_27485.
  Deoxyuridine <=> Uracil. Deoxyuridine + Orthophosphate <=> Uracil + 2-Deoxy-D-ribose 1-phosphate (R02484, EC 2.4.2.4). Catalysed by thymidine phosphorylase: I6J39_22470.
  dTMP => Thymidine. dTMP + H2O <=> Thymidine + Orthophosphate (R01569, EC 3.1.3.5). Catalysed by 5'-nucleotidase: I6J39_18710; 5'-nucleotidase: I6J39_11505.
  Thymidine => dTMP. ATP + Thymidine <=> ADP + dTMP (R01567, EC 2.7.1.21). Catalysed by thymidine kinase: I6J39_27485.
  Thymidine <=> Thymine + 2-Deoxy-D-ribose 1-phosphate. Thymidine + Orthophosphate <=> Thymine + 2-Deoxy-D-ribose 1-phosphate (R01570, EC 2.4.2.4). Catalysed by thymidine phosphorylase: I6J39_22470.
  dTTP => dTMP. dTTP + H2O <=> dTMP + Diphosphate (R11323, EC 3.6.1.-). Catalysed by nucleoside triphosphate pyrophosphatase: maf (I6J39_22635).
  UTP => UMP. UTP + H2O <=> UMP + Diphosphate (R00662, EC 3.6.1.-). Catalysed by nucleoside triphosphate pyrophosphatase: maf.
  CTP => CMP. CTP + H2O <=> CMP + Diphosphate (R00515, EC 3.6.1.-). Catalysed by nucleoside triphosphate pyrophosphatase: maf.
  Cytosine => Uracil. Cytosine + H2O <=> Uracil + Ammonia (R00974, EC 3.5.4.1). Catalysed by cytosine/creatinine deaminase: I6J39_21235.
  Cytidine => CMP. ATP + Cytidine <=> ADP + CMP (R00513, EC 2.7.1.48). Catalysed by uridine kinase: I6J39_20345, I6J39_22565.
  CMP => Cytidine. CMP + H2O <=> Cytidine + Orthophosphate (R00511, EC 3.1.3.5). Catalysed by 5'-nucleotidase: I6J39_18710; 5'-nucleotidase: I6J39_11505.
  Cytidine => CMP. UTP + Cytidine <=> UDP + CMP (R00516). Catalysed by uridine kinase: I6J39_20345, I6J39_22565.
  CMP <=> CDP. ATP + CMP <=> ADP + CDP (R00512, EC 2.7.4.25). Catalysed by CMP/dCMP kinase: I6J39_05975.
  dCMP => Deoxycytidine. dCMP + H2O <=> Deoxycytidine + Orthophosphate (R01664, EC 3.1.3.5). Catalysed by 5'-nucleotidase: I6J39_18710; 5'-nucleotidase: I6J39_11505.
  dCMP <=> dCDP. ATP + dCMP <=> ADP + dCDP (R01665, EC 2.7.4.25). Catalysed by CMP/dCMP kinase: I6J39_05975.
  2'-Deoxy-5-hydroxymethylcytidine-5'-diphosphate => 2'-Deoxy-5-hydroxymethylcytidine-5'-triphosphate. 2'-Deoxy-5-hydroxymethylcytidine-5'-diphosphate + ATP <=> 2'-Deoxy-5-hydroxymethylcytidine-5'-triphosphate + ADP (R00139, EC 2.7.4.6). Catalysed by nucleoside-diphosphate kinase: ndk.
  Deoxycytidine => Deoxyuridine. Deoxycytidine + H2O <=> Deoxyuridine + Ammonia (R02485, EC 3.5.4.5). Catalysed by cytidine deaminase: I6J39_22465.
  dCTP => dUTP. dCTP + H2O <=> dUTP + Ammonia (R02325, EC 3.5.4.13). Catalysed by dCTP deaminase: I6J39_15795.
  Cytidine => CMP. GTP + Cytidine <=> GDP + CMP (R00517, EC 2.7.1.48). Catalysed by uridine kinase: I6J39_20345, I6J39_22565.
  Cytidine => CMP. dATP + Cytidine <=> dADP + CMP (R01548). Catalysed by uridine kinase: I6J39_20345, I6J39_22565.
  Cytidine => Uridine. Cytidine + H2O <=> Uridine + Ammonia (R01878, EC 3.5.4.5). Catalysed by cytidine deaminase: I6J39_22465.
  Cytidine => CMP. dGTP + Cytidine <=> dGDP + CMP (R02091). Catalysed by uridine kinase: I6J39_20345, I6J39_22565.
  Cytidine => CMP. dCTP + Cytidine <=> dCDP + CMP (R02371). Catalysed by uridine kinase: I6J39_20345, I6J39_22565.
  Cytidine => CMP. dUTP + Cytidine <=> dUDP + CMP (R02372). Catalysed by uridine kinase: I6J39_20345, I6J39_22565.
  5-Methylcytosine => Thymine. 5-Methylcytosine + H2O <=> Thymine + Ammonia (R01411, EC 3.5.4.1). Catalysed by cytosine/creatinine deaminase: I6J39_21235.
  2',3'-Cyclic UMP => 3'-UMP. 2',3'-Cyclic UMP + H2O <=> 3'-UMP (R03538, EC 3.1.4.16). Catalysed by 2',3'-cyclic-nucleotide 2'-phosphodiesterase / 3'-nucleotidase: I6J39_07055.
  3'-UMP => Uridine. 3'-UMP + H2O <=> Uridine + Orthophosphate (R01877, EC 3.1.3.6). Catalysed by 2',3'-cyclic-nucleotide 2'-phosphodiesterase / 3'-nucleotidase: I6J39_07055.
  2',3'-Cyclic CMP => 3'-CMP. 2',3'-Cyclic CMP + H2O <=> 3'-CMP (R03929, EC 3.1.4.16). Catalysed by 2',3'-cyclic-nucleotide 2'-phosphodiesterase / 3'-nucleotidase: I6J39_07055.
  3'-CMP => Cytidine. 3'-CMP + H2O <=> Cytidine + Orthophosphate (R02370, EC 3.1.3.6). Catalysed by 2',3'-cyclic-nucleotide 2'-phosphodiesterase / 3'-nucleotidase: I6J39_07055.

Name of this pathway: Pyrimidine metabolism - Streptomyces californicus
KEGG pathway scal00240
Class: Metabolism > Nucleotide metabolism

Modules complete in this genome
  Pyrimidine ribonucleotide biosynthesis, UMP => UDP/UTP,CDP/CTP (M00052)
  Deoxyribonucleotide biosynthesis, ADP/GDP/CDP/UDP => dATP/dGTP/dCTP/dUTP (M00053)
  Pyrimidine deoxyribonucleotide biosynthesis, UDP => dTTP (M00938)
